7-cyano-7-deazaguanine biosynthesis in Campylobacter ureolyticus ACS-301-V-Sch3b

Class: Purine metabolism. Proteins placed by automatic annotation (unreviewed entries).

Member: 6-carboxytetrahydropterin synthase (EC 4.1.2.50). Genes: HMPREF9309_00474 (S3XKC3)
  7,8-dihydroneopterin 3'-triphosphate + H2O = 6-carboxy-5,6,7,8-tetrahydropterin + triphosphate + acetaldehyde + 2 H(+) [RHEA:27966]
Member: 7-carboxy-7-deazaguanine synthase (EC 4.3.99.3). Genes: queE (HMPREF9309_00475, S3XWS1)
  6-carboxy-5,6,7,8-tetrahydropterin + H(+) = 7-carboxy-7-carbaguanine + NH4(+) [RHEA:27974]
Member: 7-cyano-7-deazaguanine synthase (EC 6.3.4.20). Genes: queC (HMPREF9309_01028, S3YK38)
  7-carboxy-7-carbaguanine + NH4(+) + 2 ATP = 7-cyano-7-carbaguanine + 2 AMP + 2 diphosphate + 2 H(+) [RHEA:27982]
